Organism: Aegilops tauschii
Source: MapMan bin assignment (PLAZA 5.0)

Genes assigned to this bin (2):
- AET2Gv20807400
- AET6Gv20588600

MapMan bin: Vesicle trafficking > ER export trafficking > vesicle tethering > TRAPP-I tethering complex > component TRAPPC2/TRS20
Identifier: 22.1.3.1.2
Parent bin: Vesicle trafficking > ER export trafficking > vesicle tethering > TRAPP-I tethering complex
